Organism: Macrobrachium nipponense. Proteins placed by automatic annotation (unreviewed entries).

Member: 3-hydroxyacyl-[acyl-carrier-protein] dehydratase (EC 4.2.1.59); 3-oxoacyl-[acyl-carrier-protein] reductase (EC 1.1.1.100); beta-ketoacyl-[acyl-carrier-protein] synthase I (EC 2.3.1.41); enoyl-[acyl-carrier-protein] reductase (NADPH, Re-specific) (EC 1.3.1.39); enoyl-[acyl-carrier-protein] reductase (EC 1.3.1.104); [acyl-carrier-protein] S-acetyltransferase (EC 2.3.1.38); oleoyl-[acyl-carrier-protein] hydrolase (EC 3.1.2.14). Genes: A0A514YQY0
  a (3R)-hydroxyacyl-[ACP] = a (2E)-enoyl-[ACP] + H2O [RHEA:13097]
  (3R)-hydroxydecanoyl-[ACP] = (2E)-decenoyl-[ACP] + H2O [RHEA:41860]
  a (3R)-hydroxyacyl-[ACP] + NADP(+) = a 3-oxoacyl-[ACP] + NADPH + H(+) [RHEA:17397]
  a fatty acyl-[ACP] + malonyl-[ACP] + H(+) = a 3-oxoacyl-[ACP] + holo-[ACP] + CO2 [RHEA:22836]
  hexanoyl-[ACP] + malonyl-[ACP] + H(+) = 3-oxooctanoyl-[ACP] + holo-[ACP] + CO2 [RHEA:41836]
  tetradecanoyl-[ACP] + malonyl-[ACP] + H(+) = 3-oxohexadecanoyl-[ACP] + holo-[ACP] + CO2 [RHEA:41900]
  octanoyl-[ACP] + malonyl-[ACP] + H(+) = 3-oxodecanoyl-[ACP] + holo-[ACP] + CO2 [RHEA:41852]
  decanoyl-[ACP] + malonyl-[ACP] + H(+) = 3-oxododecanoyl-[ACP] + holo-[ACP] + CO2 [RHEA:41868]
  dodecanoyl-[ACP] + malonyl-[ACP] + H(+) = 3-oxotetradecanoyl-[ACP] + holo-[ACP] + CO2 [RHEA:41884]
  butanoyl-[ACP] + malonyl-[ACP] + H(+) = 3-oxohexanoyl-[ACP] + holo-[ACP] + CO2 [RHEA:41820]
  a 2,3-saturated acyl-[ACP] + NADP(+) = a (2E)-enoyl-[ACP] + NADPH + H(+) [RHEA:22564]
  (3R)-hydroxyhexadecanoyl-[ACP] = (2E)-hexadecenoyl-[ACP] + H2O [RHEA:41908]
  3-oxooctanoyl-[ACP] + NADPH + H(+) = (3R)-hydroxyoctanoyl-[ACP] + NADP(+) [RHEA:41840]
  (3R)-hydroxytetradecanoyl-[ACP] = (2E)-tetradecenoyl-[ACP] + H2O [RHEA:41892]
  (3R)-hydroxyhexanoyl-[ACP] = (2E)-hexenoyl-[ACP] + H2O [RHEA:41828]
  3-oxodecanoyl-[ACP] + NADPH + H(+) = (3R)-hydroxydecanoyl-[ACP] + NADP(+) [RHEA:41856]
  (3R)-hydroxybutanoyl-[ACP] = (2E)-butenoyl-[ACP] + H2O [RHEA:41808]
  3-oxohexanoyl-[ACP] + NADPH + H(+) = (3R)-hydroxyhexanoyl-[ACP] + NADP(+) [RHEA:41824]
  hexadecanoyl-[ACP] + malonyl-[ACP] + H(+) = 3-oxooctadecanoyl-[ACP] + holo-[ACP] + CO2 [RHEA:41916]
  (2E)-butenoyl-[ACP] + NADPH + H(+) = butanoyl-[ACP] + NADP(+) [RHEA:41812]
  (3R)-hydroxyoctanoyl-[ACP] = (2E)-octenoyl-[ACP] + H2O [RHEA:41844]
  (3R)-hydroxydodecanoyl-[ACP] = (2E)-dodecenoyl-[ACP] + H2O [RHEA:41876]
  3-oxobutanoyl-[ACP] + NADPH + H(+) = (3R)-hydroxybutanoyl-[ACP] + NADP(+) [RHEA:41804]
  3-oxohexadecanoyl-[ACP] + NADPH + H(+) = (3R)-hydroxyhexadecanoyl-[ACP] + NADP(+) [RHEA:41904]
  (2E)-hexenoyl-[ACP] + NADPH + H(+) = hexanoyl-[ACP] + NADP(+) [RHEA:41832]
  (2E)-hexadecenoyl-[ACP] + NADPH + H(+) = hexadecanoyl-[ACP] + NADP(+) [RHEA:41912]
  holo-[ACP] + acetyl-CoA = acetyl-[ACP] + CoA [RHEA:41788]
  hexadecanoyl-[ACP] + H2O = hexadecanoate + holo-[ACP] + H(+) [RHEA:41932]
  3-oxooctadecanoyl-[ACP] + NADPH + H(+) = (3R)-hydroxyoctadecanoyl-[ACP] + NADP(+) [RHEA:41920]
  tetradecanoyl-[ACP] + H2O = tetradecanoate + holo-[ACP] + H(+) [RHEA:30123]
  acetyl-[ACP] + malonyl-[ACP] + H(+) = 3-oxobutanoyl-[ACP] + holo-[ACP] + CO2 [RHEA:41800]
  3-oxotetradecanoyl-[ACP] + NADPH + H(+) = (3R)-hydroxytetradecanoyl-[ACP] + NADP(+) [RHEA:41888]
  (2E)-octenoyl-[ACP] + NADPH + H(+) = octanoyl-[ACP] + NADP(+) [RHEA:41848]
  (3R)-hydroxyoctadecanoyl-[ACP] = (2E)-octadecenoyl-[ACP] + H2O [RHEA:41924]
  (2E)-octadecenoyl-[ACP] + NADPH + H(+) = octadecanoyl-[ACP] + NADP(+) [RHEA:41928]
  (2E)-decenoyl-[ACP] + NADPH + H(+) = decanoyl-[ACP] + NADP(+) [RHEA:41864]
  (2E)-dodecenoyl-[ACP] + NADPH + H(+) = dodecanoyl-[ACP] + NADP(+) [RHEA:41880]
  (2E)-tetradecenoyl-[ACP] + NADPH + H(+) = tetradecanoyl-[ACP] + NADP(+) [RHEA:41896]
  3-oxododecanoyl-[ACP] + NADPH + H(+) = (3R)-hydroxydodecanoyl-[ACP] + NADP(+) [RHEA:41872]

Pathway: fatty acid biosynthesis (lipid metabolism) in Macrobrachium nipponense.
